One subsystem of AGORA2 Vitreoscilla massiliensis CSUR P2036, a genome-scale metabolic model of Vitreoscilla massiliensis CSUR P2036, version 2.01: 4 reactions and 4 genes.

- Propinol adenylate + CoA <-> AMP + H+ + Propanoyl-CoA in the cytosol. Propinol Adenylate:Coa Ligase (AMP-Forming) Ec:6.2.1.17 Ec:6.2.1.1, encoded by BN3003_RS04600.
- ATP + D-glycerate -> 3-Phospho-D-glycerate + ADP + H+ in the cytosol. ATP:(R)-Glycerate 3-Phosphotransferase Ec:2.7.1.31, encoded by BN3003_RS12690.
- Isocitrate + NADP+ <-> oxalatosuccinate(3-) + H+ + NADPH in the cytosol. Isocitrate:NADP+ Oxidoreductase (Decarboxylating) Ec:1.1.1.42, encoded by BN3003_RS12680 or BN3003_RS12675.
- oxalatosuccinate(3-) + H+ -> 2-Oxoglutarate + CO2 in the cytosol. Oxalosuccinate:NADP+ Oxidoreductase (Decarboxylating) Ec:1.1.1.42, encoded by BN3003_RS12675 or BN3003_RS12680.

Genes: BN3003_RS12675, BN3003_RS12680, BN3003_RS04600, BN3003_RS12690

Subsystem: Unassigned